Pyridoxal 5'-phosphate salvage in Rousettus aegyptiacus

Class: Cofactor metabolism. Proteins placed by automatic annotation (unreviewed entries).

Sub-pathway: pyridoxal 5'-phosphate from pyridoxal
Step 1 of 1: pyridoxal kinase (EC 2.7.1.35). Genes: HJG63_015111 (A0A7J8B6S8)
  pyridoxal + ATP = pyridoxal 5'-phosphate + ADP + H(+) [RHEA:10224]
  pyridoxine + ATP = pyridoxine 5'-phosphate + ADP + H(+) [RHEA:25108]
  pyridoxamine + ATP = pyridoxamine 5'-phosphate + ADP + H(+) [RHEA:25104]

Sub-pathway: pyridoxal 5'-phosphate from pyridoxine 5'-phosphate
Step 1 of 1: pyridoxal 5'-phosphate synthase (EC 1.4.3.5). Genes: HJG63_015581 (A0A7J8GE60)
  pyridoxine 5'-phosphate + O2 = pyridoxal 5'-phosphate + H2O2 [RHEA:15149]
  pyridoxamine 5'-phosphate + O2 + H2O = pyridoxal 5'-phosphate + H2O2 + NH4(+) [RHEA:15817]
